Protein translocation > chloroplast > inner envelope TIC translocation system > AAA-ATPase motor complex > regulatory component YCF2
Arabidopsis thaliana, MapMan bin assignment (MapMan store resource 532)

Identifier: 23.1.3.4.2
Parent bin: Protein translocation > chloroplast > inner envelope TIC translocation system > AAA-ATPase motor complex

Genes assigned to this bin (1):
- ycf2 (Ycf2)
